L-phenylalanine biosynthesis in Cohnella herbarum

Class: Amino-acid biosynthesis. Proteins placed by automatic annotation (unreviewed entries).

Sub-pathway: phenylpyruvate from prephenate
Step 1 of 1: prephenate dehydratase (EC 4.2.1.51). Genes: pheA (HH215_00515, A0A7Z2VF84)
  prephenate + H(+) = 3-phenylpyruvate + CO2 + H2O [RHEA:21648]
